# Valine, leucine and isoleucine degradation - Campylobacter pinnipediorum
KEGG pathway cpin00280
Organism: Campylobacter pinnipediorum (Prokaryotes > Bacteria > Campylobacterota > Campylobacter)
Genes are placed on KEGG's reference pathway by orthology. The organism may not use every step.
Class: Metabolism > Amino acid metabolism

## Reactions
  L-Leucine <=> 4-Methyl-2-oxopentanoate. L-Leucine + 2-Oxoglutarate <=> 4-Methyl-2-oxopentanoate + L-Glutamate (R01090, EC 2.6.1.42). Catalysed by branched-chain amino acid aminotransferase: ilvE (CPIN18020_1528).
  L-Valine <=> 3-Methyl-2-oxobutanoic acid. L-Valine + 2-Oxoglutarate <=> 3-Methyl-2-oxobutanoic acid + L-Glutamate (R01214, EC 2.6.1.42). Catalysed by branched-chain amino acid aminotransferase: ilvE.
  L-Isoleucine <=> (S)-3-Methyl-2-oxopentanoic acid. L-Isoleucine + 2-Oxoglutarate <=> (S)-3-Methyl-2-oxopentanoic acid + L-Glutamate (R02199, EC 2.6.1.42). Catalysed by branched-chain amino acid aminotransferase: ilvE.
